Organism: Selaginella moellendorffii
Source: MapMan bin assignment (PLAZA 5.0)

Small subunit (1):
SMO203G0104

MapMan bin: RNA biosynthesis > RNA polymerase III-dependent transcription > TFIIIf transcription factor heterodimer
Identifier: 15.4.6
Parent bin: RNA biosynthesis > RNA polymerase III-dependent transcription
Child terms with annotated genes: RNA biosynthesis > RNA polymerase III-dependent transcription > TFIIIf transcription factor heterodimer > small subunit (1)
